MapMan bin: Protein biosynthesis > ribosome biogenesis > large ribosomal subunit (LSU) > LSU proteome > component RPL13
Species: Physcomitrium patens
Database: MapMan bin assignment (PLAZA 5.0)
Identifier: 17.1.2.1.13
Parent bin: Protein biosynthesis > ribosome biogenesis > large ribosomal subunit (LSU) > LSU proteome

Genes assigned to this bin (5):
LOC112291722, LOC112290386, LOC112280389, LOC112287316, Pp3c1_26280
